O-Antigen nucleotide sugar biosynthesis - Panthera tigris altaica (Amur tiger)
KEGG pathway ptg00541
Organism: Panthera tigris altaica (Amur tiger) (Eukaryotes > Animals > Mammals > Carnivora)
Genes are placed on KEGG's reference pathway by orthology. The organism may not use every step.
Class: Metabolism > Glycan biosynthesis and metabolism

CMP-Neu5Ac/Neu5Gc biosynthesis, animals, UDP-GlcNAc => CMP-Neu5Ac => CMP-Neu5Gc (module M00955, complete in this genome)
Step 1: UDP-N-acetyl-alpha-D-glucosamine => N-Acetyl-D-mannosamine. UDP-N-acetyl-alpha-D-glucosamine + H2O <=> N-Acetyl-D-mannosamine + UDP (R00414, EC 3.2.1.183). Catalysed by bifunctional UDP-N-acetylglucosamine 2-epimerase / N-acetylmannosamine kinase: GNE (102970000).
Step 2: N-Acetyl-D-mannosamine => N-Acetyl-D-mannosamine 6-phosphate. ATP + N-Acetyl-D-mannosamine <=> ADP + N-Acetyl-D-mannosamine 6-phosphate (R02705, EC 2.7.1.60). Catalysed by bifunctional UDP-N-acetylglucosamine 2-epimerase / N-acetylmannosamine kinase: GNE.
Step 3: N-Acetyl-D-mannosamine 6-phosphate <=> N-Acetylneuraminate 9-phosphate. N-Acetylneuraminate 9-phosphate + Orthophosphate <=> N-Acetyl-D-mannosamine 6-phosphate + Phosphoenolpyruvate + H2O (R04435, EC 2.5.1.56, 2.5.1.57). Catalysed by sialic acid synthase: NANS (102952743).
Step 4: N-Acetylneuraminate 9-phosphate => N-Acetylneuraminate. N-Acetylneuraminate 9-phosphate + H2O <=> N-Acetylneuraminate + Orthophosphate (R01805, EC 3.1.3.29). Catalysed by N-acylneuraminate-9-phosphatase: NANP (102968154).
Step 5: N-Acetylneuraminate <=> CMP-N-acetylneuraminate. CTP + N-Acetylneuraminate <=> Diphosphate + CMP-N-acetylneuraminate (R01117, EC 2.7.7.43). Catalysed by N-acylneuraminate/3-deoxy-D-glycero-D-galacto-nononate cytidylyltransferase: CMAS (102968672).
Step 6: CMP-N-acetylneuraminate => CMP-N-glycoloylneuraminate. CMP-N-acetylneuraminate + 2 Ferrocytochrome b5 + Oxygen + 2 H+ <=> CMP-N-glycoloylneuraminate + 2 Ferricytochrome b5 + H2O (R01115, EC 1.14.18.2). Catalysed by CMP-N-acetylneuraminate monooxygenase: 102967256.

GDP-L-Fuc biosynthesis, GDP-Man => GDP-L-Fuc (module M01016, complete in this genome)
Step 1: GDP-mannose => GDP-4-dehydro-6-deoxy-D-mannose. GDP-mannose <=> GDP-4-dehydro-6-deoxy-D-mannose + H2O (R00888, EC 4.2.1.47). Catalysed by GDPmannose 4,6-dehydratase: GMDS (107179093).
Step 2: GDP-4-dehydro-6-deoxy-D-mannose => GDP-L-fucose. GDP-L-fucose + NADP+ <=> GDP-4-dehydro-6-deoxy-D-mannose + NADPH + H+ (R05692, EC 1.1.1.271). Catalysed by GDP-L-fucose synthase: TSTA3 (102958284).

Further reactions
- UDP-glucose => UDP-glucuronate. UDP-glucose + H2O + 2 NAD+ <=> UDP-glucuronate + 2 NADH + 2 H+ (R00286, EC 1.1.1.22). Catalysed by UDPglucose 6-dehydrogenase: UGDH (102960807).
- dTDP-glucose => dTDP-4-oxo-6-deoxy-D-glucose. dTDP-glucose <=> dTDP-4-oxo-6-deoxy-D-glucose + H2O (R06513, EC 4.2.1.46). Catalysed by dTDP-glucose 4,6-dehydratase: TGDS (102965483).
- D-Mannose 6-phosphate => 3-Deoxy-D-glycero-D-galacto-non-2-ulopyranosonate 9-phosphate. Phosphoenolpyruvate + D-Mannose 6-phosphate + H2O <=> 3-Deoxy-D-glycero-D-galacto-non-2-ulopyranosonate 9-phosphate + Orthophosphate (R11439, EC 2.5.1.132). Catalysed by sialic acid synthase: NANS.
- 3-Deoxy-D-glycero-D-galacto-non-2-ulopyranosonate => CMP-3-deoxy-D-glycero-D-galacto-non-2-ulopyranosonate. CTP + 3-Deoxy-D-glycero-D-galacto-non-2-ulopyranosonate <=> Diphosphate + CMP-3-deoxy-D-glycero-D-galacto-non-2-ulopyranosonate (R11441, EC 2.7.7.92). Catalysed by N-acylneuraminate/3-deoxy-D-glycero-D-galacto-nononate cytidylyltransferase: CMAS.
- D-Mannose 1-phosphate <=> GDP-mannose. GTP + D-Mannose 1-phosphate <=> Diphosphate + GDP-mannose (R00885, EC 2.7.7.13). Catalysed by mannose-1-phosphate guanylyltransferase: GMPPB (102954192), GMPPA (102966077).
- Ferrocytochrome b5 + N-Acetylneuraminate => Ferricytochrome b5 + N-Glycoloyl-neuraminate. N-Acetylneuraminate + 2 Ferrocytochrome b5 + Oxygen + 2 H+ <=> N-Glycoloyl-neuraminate + 2 Ferricytochrome b5 + H2O (R01803, EC 1.14.18.2). Catalysed by CMP-N-acetylneuraminate monooxygenase: 102967256.
- N-Glycoloyl-neuraminate <=> CMP-N-glycoloylneuraminate. CTP + N-Glycoloyl-neuraminate <=> Diphosphate + CMP-N-glycoloylneuraminate (R04215, EC 2.7.7.43). Catalysed by N-acylneuraminate/3-deoxy-D-glycero-D-galacto-nononate cytidylyltransferase: CMAS.
- Ferricytochrome b5 => Ferrocytochrome b5. NADH + 2 Ferricytochrome b5 <=> NAD+ + 2 Ferrocytochrome b5 + H+ (R00100, EC 1.6.2.2). Catalysed by cytochrome-b5 reductase: 102950775, 102952263, 102965774, 102966675, 102969914.
- N-Acetylneuraminate => N-Acetyl-D-mannosamine. N-Acetylneuraminate <=> N-Acetyl-D-mannosamine + Pyruvate (R01811, EC 4.1.3.3). Catalysed by N-acetylneuraminate lyase: NPL (102964881).
- D-Glucose 1-phosphate <=> UDP-glucose. UTP + D-Glucose 1-phosphate <=> Diphosphate + UDP-glucose (R00289, EC 2.7.7.9). Catalysed by UTP--glucose-1-phosphate uridylyltransferase: UGP2 (102950424).
- N-Acetyl-alpha-D-glucosamine 1-phosphate => UDP-N-acetyl-alpha-D-glucosamine. UTP + N-Acetyl-alpha-D-glucosamine 1-phosphate <=> Diphosphate + UDP-N-acetyl-alpha-D-glucosamine (R00416, EC 2.7.7.23). Catalysed by UDP-N-acetylglucosamine/UDP-N-acetylgalactosamine diphosphorylase: UAP1 (102961155), UAP1L1 (102969130).

Modules complete in this genome
- CMP-Neu5Ac/Neu5Gc biosynthesis, animals, UDP-GlcNAc => CMP-Neu5Ac => CMP-Neu5Gc (M00955)
- GDP-L-Fuc biosynthesis, GDP-Man => GDP-L-Fuc (M01016)
